Ubiquinone biosynthesis in Sinorhizobium terangae

Class: Cofactor biosynthesis. Proteins placed by automatic annotation (unreviewed entries).

Member: 4-hydroxybenzoate polyprenyltransferase (EC 2.5.1.39). Genes: ubiA (GHK62_08480, A0A6N7LC52)
  all-trans-octaprenyl diphosphate + 4-hydroxybenzoate = 4-hydroxy-3-(all-trans-octaprenyl)benzoate + diphosphate [RHEA:27782]
Member: 2-methoxy-6-polyprenyl-1,4-benzoquinol methylase (EC 2.1.1.201); demethylmenaquinone methyltransferase (EC 2.1.1.163). Genes: ubiE (GHK62_30025, A0A6N7LMF2)
  a 2-methoxy-6-(all-trans-polyprenyl)benzene-1,4-diol + S-adenosyl-L-methionine = a 5-methoxy-2-methyl-3-(all-trans-polyprenyl)benzene-1,4-diol + S-adenosyl-L-homocysteine + H(+) [RHEA:28286]
  a 2-demethylmenaquinol + S-adenosyl-L-methionine = a menaquinol + S-adenosyl-L-homocysteine + H(+) [RHEA:42640]
Member: 3-demethylubiquinol 3-O-methyltransferase (EC 2.1.1.64); 2-polyprenyl-6-hydroxyphenol methylase (EC 2.1.1.222). Genes: ubiG (GHK62_33335, A0A6N7LU24)
  a 3-demethylubiquinol + S-adenosyl-L-methionine = a ubiquinol + S-adenosyl-L-homocysteine + H(+) [RHEA:44380]
  a 3-(all-trans-polyprenyl)benzene-1,2-diol + S-adenosyl-L-methionine = a 2-methoxy-6-(all-trans-polyprenyl)phenol + S-adenosyl-L-homocysteine + H(+) [RHEA:31411]
Other members. Genes: GHK62_02445 (A0A6N7L770), ubiU (GHK62_15265, A0A6N7LDY2), ubiV (GHK62_15270, A0A6N7LE76), ubiB (GHK62_30020, A0A6N7LQ35), GHK62_33000 (A0A6N7LQX5)
